# Base excision repair - Rhizobium indicum
KEGG pathway rii03410
Organism: Rhizobium indicum (Prokaryotes > Bacteria > Alphaproteobacteria > Rhizobium)
Projected from a reference pathway through KEGG orthologs, so not all of it need apply to this organism.
Class: Genetic Information Processing > Replication and repair

## Genes
- nth (FFM53_016135): endonuclease III [K10773; EC 3.2.2.-, 4.2.99.18]
- ung (FFM53_018680): uracil-DNA glycosylase [K03648; EC 3.2.2.27]
- mutY (FFM53_007840): A/G-specific adenine glycosylase [K03575; EC 3.2.2.31]
- FFM53_018100: DNA-3-methyladenine glycosylase [K03652; EC 3.2.2.21]
- mutM (FFM53_011405): bifunctional DNA-formamidopyrimidine glycosylase/DNA-(apurinic or apyrimidinic site) lyase [K10563; EC 3.2.2.23, 4.2.99.18]
- FFM53_015490: DNA-3-methyladenine glycosylase 2 family protein [K01247; EC 3.2.2.21]
- FFM53_008815: DNA-3-methyladenine glycosylase I [K01246; EC 3.2.2.20]
- mug (FFM53_030230): G/U mismatch-specific DNA glycosylase [K03649; EC 3.2.2.28]
- FFM53_005780: uracil-DNA glycosylase [K21929; EC 3.2.2.27]
- FFM53_019965: UdgX family uracil-DNA binding protein [K21929; EC 3.2.2.27]
- xth (FFM53_002995): exodeoxyribonuclease III [K01142; EC 3.1.11.2]
- xth (FFM53_003600): exodeoxyribonuclease III [K01142; EC 3.1.11.2]
- FFM53_014205: exodeoxyribonuclease III [K01142; EC 3.1.11.2]
- polA (FFM53_012485): DNA polymerase I [K02335; EC 2.7.7.7]
- recJ (FFM53_002675): single-stranded-DNA-specific exonuclease RecJ [K07462; EC 3.1.-.-]
- ligA (FFM53_020940): NAD-dependent DNA ligase LigA [K01972; EC 6.5.1.2]
